Biotin biosynthesis in Acinetobacter larvae

Class: Cofactor biosynthesis. Proteins placed by automatic annotation (unreviewed entries).

Sub-pathway: 7,8-diaminononanoate from 8-amino-7-oxononanoate (SAM route)
Step 1 of 1: adenosylmethionine--8-amino-7-oxononanoate transaminase (EC 2.6.1.62). Genes: bioA (BFG52_03080, A0A1B2LWX0)
  (8S)-8-amino-7-oxononanoate + S-adenosyl-L-methionine = S-adenosyl-4-methylsulfanyl-2-oxobutanoate + (7R,8S)-7,8-diammoniononanoate [RHEA:16861]

Sub-pathway: biotin from 7,8-diaminononanoate
Step 1 of 2: dethiobiotin synthase (EC 6.3.3.3). Genes: bioD (BFG52_03095, A0A1B2LX26)
  (7R,8S)-7,8-diammoniononanoate + CO2 + ATP = (4R,5S)-dethiobiotin + ADP + phosphate + 3 H(+) [RHEA:15805]
  (7R,8S)-8-amino-7-(carboxyamino)nonanoate + ATP = (4R,5S)-dethiobiotin + ADP + phosphate + H(+) [RHEA:63684]
Step 2 of 2: biotin synthase (EC 2.8.1.6). Genes: bioB (BFG52_09465, A0A1B2M036), bioB (BFG52_16225, A0A1B2M3G3)
  (4R,5S)-dethiobiotin + (sulfur carrier)-SH + 2 reduced [2Fe-2S]-[ferredoxin] + 2 S-adenosyl-L-methionine = (sulfur carrier)-H + biotin + 2 5'-deoxyadenosine + 2 L-methionine + 2 oxidized [2Fe-2S]-[ferredoxin] [RHEA:22060]

Not placed at a step:
Member: malonyl-[acyl-carrier protein] O-methyltransferase (EC 2.1.1.197). Genes: bioC (BFG52_03090, A0A1B2LWW5)
  malonyl-[ACP] + S-adenosyl-L-methionine = malonyl-[ACP] methyl ester + S-adenosyl-L-homocysteine [RHEA:17105]
